Pathway: Lipopolysaccharide biosynthesis - Sinorhizobium fredii HH103
KEGG pathway sfh00540
Organism: Sinorhizobium fredii HH103 (Prokaryotes > Bacteria > Alphaproteobacteria > Sinorhizobium)
Derived from the reference map by orthology, which does not show that the pathway is active here.
Class: Metabolism > Glycan biosynthesis and metabolism

Lipopolysaccharide (LPS) is the major component of the outer membrane of Gram-negative bacteria consisting of three domains: a hydrophobic anchor called lipid A, a non-repeating core oligosaccharide (OS) and a repetitive glycan polymer called O-antigen or O-polysaccharide (O-PS). The enzymes for the biosynthesis of lipid A are well conserved among Gram-negative bacterial species. The core OS connecting lipid A with O-antigen is divided into inner and outer parts. Five core types, K-12 and R1-R4, are identified in Escherichia coli, with the common inner part composed of Kdo (ketodeoxyoctulosonic acid) and Hep (heptose) residues and the outer part made of various sugar residues. O-antigen is the most variable part used for serotyping of pathogenic Escherichia coli, where about 170 types are known. All three domains are involved in toxicity, pathogenicity, antimicrobial resistance and other activities.

[KDO2-lipid A biosynthesis, Raetz pathway, LpxL-LpxM type (module M00060, partly present)]
1. UDP-N-acetyl-alpha-D-glucosamine => UDP-3-O-(3-hydroxytetradecanoyl)-N-acetylglucosamine. (3R)-3-Hydroxytetradecanoyl-[acyl-carrier protein] + UDP-N-acetyl-alpha-D-glucosamine <=> Acyl-carrier protein + UDP-3-O-(3-hydroxytetradecanoyl)-N-acetylglucosamine (R04567, EC 2.3.1.129). Catalysed by UDP-N-acetylglucosamine acyltransferase: lpxA (SFHH103_01228).
2. UDP-3-O-(3-hydroxytetradecanoyl)-N-acetylglucosamine => UDP-3-O-(3-hydroxytetradecanoyl)-D-glucosamine. UDP-3-O-(3-hydroxytetradecanoyl)-N-acetylglucosamine + H2O <=> UDP-3-O-(3-hydroxytetradecanoyl)-D-glucosamine + Acetate (R04587, EC 3.5.1.108). Catalysed by UDP-3-O-[3-hydroxymyristoyl] N-acetylglucosamine deacetylase: lpxC (SFHH103_01999).
3. UDP-3-O-(3-hydroxytetradecanoyl)-D-glucosamine => UDP-2,3-bis(3-hydroxytetradecanoyl)glucosamine. UDP-3-O-(3-hydroxytetradecanoyl)-D-glucosamine + (3R)-3-Hydroxytetradecanoyl-[acyl-carrier protein] <=> UDP-2,3-bis(3-hydroxytetradecanoyl)glucosamine + Acyl-carrier protein (R04550, EC 2.3.1.191). Catalysed by UDP-3-O-[3-hydroxymyristoyl] glucosamine N-acyltransferase: lpxD (SFHH103_01226).
4. UDP-2,3-bis(3-hydroxytetradecanoyl)glucosamine => Lipid X. UDP-2,3-bis(3-hydroxytetradecanoyl)glucosamine + H2O <=> UMP + Lipid X (R04549, EC 3.6.1.54). Catalysed by UDP-2,3-diacylglucosamine hydrolase: SFHH103_01229.
5. UDP-2,3-bis(3-hydroxytetradecanoyl)glucosamine + Lipid X => Lipid A disaccharide. UDP-2,3-bis(3-hydroxytetradecanoyl)glucosamine + Lipid X <=> UDP + Lipid A disaccharide (R04606, EC 2.4.1.182). Catalysed by lipid-A-disaccharide synthase: lpxB (SFHH103_01230).
6. Lipid A disaccharide => 2,3,2'3'-Tetrakis(3-hydroxytetradecanoyl)-D-glucosaminyl-1,6-beta-D-glucosamine 1,4'-bisphosphate. ATP + Lipid A disaccharide <=> ADP + 2,3,2'3'-Tetrakis(3-hydroxytetradecanoyl)-D-glucosaminyl-1,6-beta-D-glucosamine 1,4'-bisphosphate (R04657, EC 2.7.1.130). Catalysed by tetraacyldisaccharide 4'-kinase: lpxK (SFHH103_00494).
7. 2,3,2'3'-Tetrakis(3-hydroxytetradecanoyl)-D-glucosaminyl-1,6-beta-D-glucosamine 1,4'-bisphosphate => 3-Deoxy-D-manno-octulosonyl-lipid IV(A). 2,3,2'3'-Tetrakis(3-hydroxytetradecanoyl)-D-glucosaminyl-1,6-beta-D-glucosamine 1,4'-bisphosphate + CMP-3-deoxy-D-manno-octulosonate <=> 3-Deoxy-D-manno-octulosonyl-lipid IV(A) + CMP (R04658, EC 2.4.99.12). Catalysed by 3-deoxy-D-manno-octulosonic-acid transferase: kdtA (SFHH103_00492).
8. 3-Deoxy-D-manno-octulosonyl-lipid IV(A) => KDO2-lipid IVA. 3-Deoxy-D-manno-octulosonyl-lipid IV(A) + CMP-3-deoxy-D-manno-octulosonate <=> KDO2-lipid IVA + CMP (R05074, EC 2.4.99.13). Catalysed by 3-deoxy-D-manno-octulosonic-acid transferase: kdtA.
9. KDO2-lipid IVA => Lauroyl-KDO2-lipid IV(A). Dodecanoyl-[acyl-carrier protein] + KDO2-lipid IVA <=> Lauroyl-KDO2-lipid IV(A) + Acyl-carrier protein (R05146, EC 2.3.1.241). Catalysed by Kdo2-lipid IVA lauroyltransferase/acyltransferase: msbB (SFHH103_01733).
10. Lauroyl-KDO2-lipid IV(A) => KDO2-lipid A. Reaction R05075. No gene is listed for this step.

[Further reactions]
- 1-Dephospho-KDO2-lipid A => 1-PEtN-KDO2-lipid A. Phosphatidylethanolamine + 1-Dephospho-KDO2-lipid A <=> Diacylglycerol + 1-PEtN-KDO2-lipid A (R12202, EC 2.7.8.43). Catalysed by lipid A ethanolaminephosphotransferase: SFHH103_03726.
- KDO2-lipid A => KDO2-lipid A 1-(2-aminoethyl diphosphate). Phosphatidylethanolamine + KDO2-lipid A <=> Diacylglycerol + KDO2-lipid A 1-(2-aminoethyl diphosphate) (R11555, EC 2.7.8.43). Catalysed by lipid A ethanolaminephosphotransferase: SFHH103_03726.
- KDO2-lipid A 1-(2-aminoethyl diphosphate) => KDO2-lipid A 1,4'-bis(2-aminoethyl diphosphate). Phosphatidylethanolamine + KDO2-lipid A 1-(2-aminoethyl diphosphate) <=> Diacylglycerol + KDO2-lipid A 1,4'-bis(2-aminoethyl diphosphate) (R11557, EC 2.7.8.43). Catalysed by lipid A ethanolaminephosphotransferase: SFHH103_03726.
- Octadecanoyl-[acyl-carrier protein] + H. pylori KDO2-lipid IVA <=> Stearoyl-KDO2-lipid IVA + Acyl-carrier protein (R12193, EC 2.3.1.-). Catalysed by Kdo2-lipid IVA lauroyltransferase/acyltransferase: msbB.
- 3-Deoxy-D-manno-octulosonyl-lipid IV(A) + CMP-3-deoxy-D-manno-octulosonate <=> Di[3-deoxy-D-manno-octulosonyl]-lipid IV(A) + CMP (R06285, EC 2.4.99.13). Catalysed by 3-deoxy-D-manno-octulosonic-acid transferase: kdtA.

[Compounds on the reference map, across all species]
UDP-N-acetyl-alpha-D-glucosamine; Acyl-carrier protein; 3-Deoxy-D-manno-octulosonate; Octadecanoyl-[acyl-carrier protein]; CMP-3-deoxy-D-manno-octulosonate; UDP-2,3-bis(3-hydroxytetradecanoyl)glucosamine; UDP-3-O-(3-hydroxytetradecanoyl)-N-acetylglucosamine; Lipid X; 2,3,2'3'-Tetrakis(3-hydroxytetradecanoyl)-D-glucosaminyl-1,6-beta-D-glucosamine 1,4'-bisphosphate; Lipid A disaccharide; Dodecanoyl-[acyl-carrier protein]; Tetradecanoyl-[acp]; UDP-3-O-(3-hydroxytetradecanoyl)-D-glucosamine; 3-Deoxy-D-manno-octulosonyl-lipid IV(A); KDO2-lipid IVA; KDO2-lipid A; Lauroyl-KDO2-lipid IV(A); ADP-L-glycero-beta-D-manno-heptose; Undecaprenyl phosphate alpha-L-Ara4N; 4-O-Phospho-alpha-Kdo-(2->6)-lipid IVA; Lipid IIA; alpha-Kdo-(2->4)-alpha-Kdo-(2->6)-[4-P-L-Ara4N]-lipid A; (9Z)-Hexadec-9-enoyl-KDO2-lipid IV(A); KDO2-lipid A 1-diphosphate; PEtN-KDO2-lipid A; KDO2-lipid A 1-(2-aminoethyl diphosphate); KDO2-lipid A 1,4'-bis(2-aminoethyl diphosphate); Lipid IVB; Deacyl-lipid IVB; Deacyl-lipid IVA; H. pylori KDO2-lipid A; Palmitoleoyl-myristoyl-KDO2-lipid A; 3'-O-Deacylated KDO2-lipid A; C16-KDO2-lipid A; 1-Dephospho-KDO2-lipid A; 1-PEtN-KDO2-lipid A; 1-PEtN-KDO-lipid A; 4'-Dephosphorylated 1-PEtN-KDO-lipid A; H. pylori KDO-lipid A; Stearoyl-KDO2-lipid IVA; Lipid IIB; (S)-2-Hydroxymyristate-modified lipid A; H. pylori KDO2-lipid IVA

[Related pathways]
- Amino sugar and nucleotide sugar metabolism; Biosynthesis of various nucleotide sugars
